Organism: Brachypodium distachyon
Source: MapMan bin assignment (PLAZA 5.0)

Genes assigned to this bin (2):
- LOC100839188 (26S proteasome regulatory subunit 6A homolog)
- LOC100840734 (26S proteasome regulatory subunit 6A homolog)

MapMan bin: Protein homeostasis > ubiquitin-proteasome system > 26S proteasome > 19S regulatory particle > ATPase components > regulatory component RPT5
Identifier: 19.2.5.2.1.5
Parent bin: Protein homeostasis > ubiquitin-proteasome system > 26S proteasome > 19S regulatory particle > ATPase components
